# RNA biosynthesis > RNA polymerase II-dependent transcription > transcription termination

Organism: Solanum lycopersicum
Source: MapMan bin assignment (MapMan store resource 539)

RNA biosynthesis > RNA polymerase II-dependent transcription > transcription termination > helicase (SEN1) (1):
Solyc03g124010

RNA biosynthesis > RNA polymerase II-dependent transcription > transcription termination > R-loop removal (10):
- LOC101055521 (Hop-interacting protein THI034)
- LOC101245603 (uncharacterized LOC101245603)
- LOC101248411 (uncharacterized LOC101248411)
- LOC101260443 (uncharacterized protein At2g34160)
- LOC101260715 (uncharacterized LOC101260715)
- LOC101263420 (uncharacterized protein At2g34160)
- LOC101264131 (uncharacterized protein At2g34160-like)
- LOC101268032 (DNA topoisomerase 3-beta)
- Solyc01g097050
- Solyc09g025260

Identifier: 15.3.6
Parent bin: RNA biosynthesis > RNA polymerase II-dependent transcription
Child terms with annotated genes: RNA biosynthesis > RNA polymerase II-dependent transcription > transcription termination > helicase (SEN1) (1); RNA biosynthesis > RNA polymerase II-dependent transcription > transcription termination > R-loop removal (10)
